A KEGG organism pathway
Organism: Alteromonas macleodii English Channel 673 (Prokaryotes > Bacteria > other Gammaproteobacteria > Alteromonas)
The steps and any description are KEGG's general ones. This genome's genes are matched to them by orthology.

## Genes
* AMEC673_r19759: 16S ribosomal RNA [K01977]
* AMEC673_r19761: 16S ribosomal RNA [K01977]
* AMEC673_r19763: 16S ribosomal RNA [K01977]
* AMEC673_r19765: 16S ribosomal RNA [K01977]
* AMEC673_r19767: 16S ribosomal RNA [K01977]
* AMEC673_r19769: 23S ribosomal RNA [K01980]
* AMEC673_r19771: 23S ribosomal RNA [K01980]
* AMEC673_r19773: 23S ribosomal RNA [K01980]
* AMEC673_r19775: 23S ribosomal RNA [K01980]
* AMEC673_r19777: 23S ribosomal RNA [K01980]
* AMEC673_r19747: 5S ribosomal RNA [K01985]
* AMEC673_r19749: 5S ribosomal RNA [K01985]
* AMEC673_r19751: 5S ribosomal RNA [K01985]
* AMEC673_r19753: 5S ribosomal RNA [K01985]
* AMEC673_r19755: 5S ribosomal RNA [K01985]
* AMEC673_r19757: 5S ribosomal RNA [K01985]
* rpsA (AMEC673_10410): 30S ribosomal protein S1 [K02945]
* AMEC673_04560: 30S ribosomal protein S2 [K02967]
* AMEC673_01495: 30S ribosomal protein S3 [K02982]
* rpsD (AMEC673_16910): 30S ribosomal protein S4 [K02986]
* rpsE (AMEC673_16945): 30S ribosomal protein S5 [K02988]
* rpsF (AMEC673_18085): 30S ribosomal protein S6 [K02990]
* AMEC673_17650: 30S ribosomal protein S7 [K02992]
* rpsH (AMEC673_16960): 30S ribosomal protein S8 [K02994]
* AMEC673_03555: 30S ribosomal protein S9 [K02996]
* AMEC673_01460: 30S ribosomal protein S10 [K02946]
* AMEC673_16915: 30S ribosomal protein S11 [K02948]
* AMEC673_17655: 30S ribosomal protein S12 [K02950]
* rpsM (AMEC673_16920): 30S ribosomal protein S13 [K02952]
* AMEC673_16965: 30S ribosomal protein S14 [K02954]
* rpsO (AMEC673_08235): 30S ribosomal protein S15 [K02956]
* rpsP (AMEC673_05975): 30S ribosomal protein S16 [K02959]
* AMEC673_01510: 30S ribosomal protein S17 [K02961]
* AMEC673_18080: 30S ribosomal protein S18 [K02963]
* AMEC673_01485: 30S ribosomal protein S19 [K02965]
* AMEC673_12970: 30S ribosomal subunit protein S20 [K02968]
* rpsU (AMEC673_03170): 30S ribosomal protein S21 [K02970]
* rplA (AMEC673_17680): 50S ribosomal protein L1 [K02863]
* rplB (AMEC673_01480): 50S ribosomal protein L2 [K02886]
* AMEC673_01465: 50S ribosomal protein L3 [K02906]
* rplD (AMEC673_01470): 50S ribosomal protein L4 [K02926]
* rplE (AMEC673_16970): 50S ribosomal protein L5 [K02931]
* rplF (AMEC673_16955): 50S ribosomal protein L6 [K02933]
* rplI (AMEC673_18075): 50S ribosomal protein L9 [K02939]
* AMEC673_17675: 50S ribosomal protein L10 [K02864]
* AMEC673_17685: 50S ribosomal protein L11 [K02867]
* rplM (AMEC673_03550): 50S ribosomal protein L13 [K02871]
* AMEC673_16980: 50S ribosomal protein L14 [K02874]
* rplO (AMEC673_16935): 50S ribosomal protein L15 [K02876]
* rplP (AMEC673_01500): 50S ribosomal protein L16 [K02878]
* rplQ (AMEC673_16900): 50S ribosomal protein L17 [K02879]
* rplR (AMEC673_16950): 50S ribosomal protein L18 [K02881]
* rplS (AMEC673_05990): 50S ribosomal protein L19 [K02884]
* AMEC673_07375: 50S ribosomal protein L20 [K02887]
* rplU (AMEC673_02420): 50S ribosomal protein L21 [K02888]
* rplV (AMEC673_01490): 50S ribosomal protein L22 [K02890]
* rplW (AMEC673_01475): 50S ribosomal protein L23 [K02892]
* rplX (AMEC673_16975): 50S ribosomal protein L24 [K02895]
* AMEC673_06905: 50S ribosomal protein L25/general stress protein Ctc [K02897]
* rpmA (AMEC673_02425): 50S ribosomal protein L27 [K02899]
* AMEC673_00255: 50S ribosomal protein L28 [K02902]
* AMEC673_01505: 50S ribosomal protein L29 [K02904]
* AMEC673_16940: 50S ribosomal protein L30 [K02907]
* AMEC673_17325: 50S ribosomal subunit protein L31 [K02909]
* rpmF (AMEC673_07980): 50S ribosomal protein L32 [K02911]
* AMEC673_00260: 50S ribosomal protein L33 [K02913]
* AMEC673_19590: 50S ribosomal protein L34 [K02914]
* rpmI (AMEC673_07370): 50S ribosomal protein L35 [K02916]
* rpmJ (AMEC673_16925): 50S ribosomal protein L36 [K02919]

The pathway described above: Ribosome - Alteromonas macleodii English Channel 673
KEGG pathway amg03010
Class: Genetic Information Processing > Translation
